Peptidoglycan recycling in Candidatus Paraburkholderia kirkii UZHbot1

Class: Cell wall biogenesis. Proteins placed by automatic annotation (unreviewed entries).

Member: UDP-N-acetylmuramate L-alanyl-gamma-D-glutamyl-meso-2,6-diaminoheptanedioate ligase (EC 6.3.2.45). Genes: mpl (BKIR_c8_3476, G4MI49)
  UDP-N-acetyl-alpha-D-muramate + L-alanyl-gamma-D-glutamyl-meso-2,6-diaminopimelate + ATP = UDP-N-acetyl-alpha-D-muramoyl-L-alanyl-gamma-D-glutamyl-meso-2,6-diaminopimelate + ADP + phosphate + H(+) [RHEA:29563]
